Propanoate metabolism - Corynebacterium jamesii
KEGG pathway cjam00640
Organism: Corynebacterium jamesii (Prokaryotes > Bacteria > Actinomycetota > Corynebacterium)
The steps and any description are KEGG's general ones. This genome's genes are matched to them by orthology.
Only part of this genome's gene assignments is listed here.
Class: Metabolism > Carbohydrate metabolism

## Reactions
(2S,3R)-3-Hydroxybutane-1,2,3-tricarboxylate <=> Succinate. (2S,3R)-3-Hydroxybutane-1,2,3-tricarboxylate <=> Pyruvate + Succinate (R00409, EC 4.1.3.30). Catalysed by isocitrate/methylisocitrate lyase: aceA (ACKFRT_09435).
Enzyme N6-(dihydrolipoyl)lysine => Enzyme N6-(lipoyl)lysine. Enzyme N6-(dihydrolipoyl)lysine + NAD+ <=> Enzyme N6-(lipoyl)lysine + NADH + H+ (R07618, EC 1.8.1.4). Catalysed by dihydrolipoyl dehydrogenase: lpdA (ACKFRT_09420).
